Cysteine and methionine metabolism - Mycobacterium paraintracellulare
KEGG pathway mir00270
Organism: Mycobacterium paraintracellulare (Prokaryotes > Bacteria > Actinomycetota > Mycobacterium)
Genes are placed on KEGG's reference pathway by orthology. The organism may not use every step.
Class: Metabolism > Amino acid metabolism

[Methionine biosynthesis, aspartate => homoserine => methionine (module M00017, complete in this genome)]
1. L-Aspartate => 4-Phospho-L-aspartate. ATP + L-Aspartate <=> ADP + 4-Phospho-L-aspartate (R00480, EC 2.7.2.4). Catalysed by aspartate kinase: OCQ_03480.
2. 4-Phospho-L-aspartate => L-Aspartate 4-semialdehyde. L-Aspartate 4-semialdehyde + Orthophosphate + NADP+ <=> 4-Phospho-L-aspartate + NADPH + H+ (R02291, EC 1.2.1.11). Catalysed by aspartate-semialdehyde dehydrogenase: OCQ_03490.
3. L-Aspartate 4-semialdehyde <=> L-Homoserine. L-Homoserine + NAD+ <=> L-Aspartate 4-semialdehyde + NADH + H+ (R01773, EC 1.1.1.3). Catalysed by homoserine dehydrogenase: OCQ_13410. Alternatively: L-Homoserine + NADP+ <=> L-Aspartate 4-semialdehyde + NADPH + H+ (R01775, EC 1.1.1.3). Catalysed by homoserine dehydrogenase: OCQ_13410.
4. L-Homoserine <=> O-Succinyl-L-homoserine. Succinyl-CoA + L-Homoserine <=> CoA + O-Succinyl-L-homoserine (R01777, EC 2.3.1.46). Catalysed by homoserine O-acetyltransferase/O-succinyltransferase: OCQ_43090.
5. O-Succinyl-L-homoserine => L-Cystathionine. O-Succinyl-L-homoserine + L-Cysteine <=> L-Cystathionine + Succinate (R03260, EC 2.5.1.48). Catalysed by cystathionine gamma-synthase: OCQ_11110.
6. From the product of step 3: L-Homoserine => O-Phospho-L-homoserine. ATP + L-Homoserine <=> ADP + O-Phospho-L-homoserine (R01771, EC 2.7.1.39). Catalysed by homoserine kinase: OCQ_13430.
7. O-Phospho-L-homoserine => L-Cystathionine. Reaction R13363. No gene is listed for this step.
8. L-Cystathionine => L-Homocysteine. L-Cystathionine + H2O <=> L-Homocysteine + Ammonia + Pyruvate (R01286, EC 4.4.1.13). Catalysed by cysteine-S-conjugate beta-lyase: OCQ_19840.
9. L-Homocysteine => L-Methionine. 5-Methyltetrahydrofolate + L-Homocysteine <=> Tetrahydrofolate + L-Methionine (R00946, EC 2.1.1.13). Catalysed by 5-methyltetrahydrofolate--homocysteine methyltransferase: OCQ_22340. Alternatively: 5-Methyltetrahydropteroyltri-L-glutamate + L-Homocysteine <=> Tetrahydropteroyltri-L-glutamate + L-Methionine (R04405, EC 2.1.1.14). Catalysed by 5-methyltetrahydropteroyltriglutamate--homocysteine methyltransferase: OCQ_11670.

[Cysteine biosynthesis, homocysteine + serine => cysteine (module M00338, complete in this genome)]
1. L-Serine + L-Homocysteine => L-Cystathionine. L-Serine + L-Homocysteine <=> L-Cystathionine + H2O (R01290, EC 4.2.1.22). Catalysed by cystathionine beta-synthase: OCQ_11090.
2. L-Cystathionine <=> L-Cysteine. L-Cystathionine + H2O <=> L-Cysteine + Ammonia + 2-Oxobutanoate (R01001, EC 4.4.1.1). Catalysed by cystathionine gamma-lyase: OCQ_38070.

[Methionine degradation (module M00035, partly present)]
1. L-Methionine => S-Adenosyl-L-methionine. Orthophosphate + Diphosphate + S-Adenosyl-L-methionine <=> ATP + L-Methionine + H2O (R00177, EC 2.5.1.6). Catalysed by S-adenosylmethionine synthetase: OCQ_33410.
2. S-Adenosyl-L-methionine => S-Adenosyl-L-homocysteine. Reaction R04858. No gene is listed for this step.
3. S-Adenosyl-L-homocysteine => L-Homocysteine. S-Adenosyl-L-homocysteine + H2O <=> Adenosine + L-Homocysteine (R00192, EC 3.13.2.1). Catalysed by adenosylhomocysteinase: OCQ_41970.
4. L-Serine + L-Homocysteine => L-Cystathionine. Reaction R01290 (OCQ_11090), as in step 1 of module M00338.

[Further reactions]
S-Adenosylmethioninamine => 5'-Methylthioadenosine. S-Adenosylmethioninamine + Putrescine <=> 5'-Methylthioadenosine + Spermidine (R01920, EC 2.5.1.16). Catalysed by spermidine synthase: OCQ_34300.
5'-Methylthioadenosine => S-Methyl-5-thio-D-ribose 1-phosphate. 5'-Methylthioadenosine + Orthophosphate <=> Adenine + S-Methyl-5-thio-D-ribose 1-phosphate (R01402, EC 2.4.2.28). Catalysed by 5'-methylthioadenosine phosphorylase: OCQ_46080; purine-nucleoside/S-methyl-5'-thioadenosine phosphorylase / adenosine deaminase: OCQ_21980.
L-Serine <=> O-Acetyl-L-serine. L-Serine + Acetyl-CoA <=> O-Acetyl-L-serine + CoA (R00586, EC 2.3.1.30). Catalysed by serine O-acetyltransferase: OCQ_19000.
Methanethiol => L-Methionine. O-Acetyl-L-homoserine + Methanethiol <=> L-Methionine + Acetate (R00651, EC 2.5.1.49). Catalysed by O-acetylhomoserine (thiol)-lyase: OCQ_43080.
L-Homocysteine => L-Methionine. S-Methyl-L-methionine + L-Homocysteine <=> 2 L-Methionine (R11063, EC 2.1.1.10). Catalysed by homocysteine S-methyltransferase: OCQ_15390.
L-Homoserine => O-Acetyl-L-homoserine. Acetyl-CoA + L-Homoserine <=> CoA + O-Acetyl-L-homoserine (R01776, EC 2.3.1.31). Catalysed by homoserine O-acetyltransferase/O-succinyltransferase: OCQ_43090.
O-Acetyl-L-homoserine => L-Homocysteine. O-Acetyl-L-homoserine + Hydrogen sulfide <=> L-Homocysteine + Acetate (R01287, EC 2.5.1.49). Catalysed by O-acetylhomoserine (thiol)-lyase: OCQ_43080.
O-Acetyl-L-homoserine => L-Homocysteine. O-Acetyl-L-homoserine + Thiosulfate + Thioredoxin + H+ <=> L-Homocysteine + Sulfite + Thioredoxin disulfide + Acetate (R02026). Catalysed by cystathionine gamma-synthase: OCQ_11110; O-acetylhomoserine (thiol)-lyase: OCQ_43080.
O-Acetyl-L-homoserine => L-Cystathionine. O-Acetyl-L-homoserine + L-Cysteine <=> L-Cystathionine + Acetate (R03217, EC 2.5.1.48). Catalysed by cystathionine gamma-synthase: OCQ_11110.
O-Succinyl-L-homoserine => 2-Oxobutanoate. O-Succinyl-L-homoserine + H2O <=> 2-Oxobutanoate + Succinate + Ammonia (R00999, EC 2.5.1.48). Catalysed by cystathionine gamma-synthase: OCQ_11110.
2-Oxobutanoate <=> (S)-2-Aminobutanoate. (S)-2-Aminobutanoate + 2-Oxoglutarate <=> 2-Oxobutanoate + L-Glutamate (R10991, EC 2.6.1.42). Catalysed by branched-chain amino acid aminotransferase: OCQ_21410.
(S)-2-Aminobutanoate => gamma-L-Glutamyl-L-2-aminobutyrate. ATP + L-Glutamate + (S)-2-Aminobutanoate <=> ADP + Orthophosphate + gamma-L-Glutamyl-L-2-aminobutyrate (R10993, EC 6.3.2.2). Catalysed by glutamate---cysteine ligase: OCQ_03540.
O-Succinyl-L-homoserine => L-Homocysteine. O-Succinyl-L-homoserine + Hydrogen sulfide <=> L-Homocysteine + Succinate (R01288, EC 2.5.1.48, 2.5.1.-). Catalysed by cystathionine gamma-synthase: OCQ_11110; O-succinylhomoserine sulfhydrylase: OCQ_47860.
L-Cysteine <=> Pyruvate. L-Cysteine + H2O <=> Hydrogen sulfide + Pyruvate + Ammonia (R00782, EC 4.4.1.1, 4.4.1.13, 4.4.1.28). Catalysed by cystathionine gamma-lyase: OCQ_38070; cysteine-S-conjugate beta-lyase: OCQ_19840; L-cysteine desulfidase: OCQ_03900.
Mercaptopyruvate => Pyruvate. Mercaptopyruvate + Thioredoxin <=> Hydrogen sulfide + Pyruvate + Thioredoxin disulfide (R03105, EC 2.8.1.2). Catalysed by thiosulfate/3-mercaptopyruvate sulfurtransferase: OCQ_06760, OCQ_20040, OCQ_42470.
L-Cystine => Thiocysteine. L-Cystine + H2O <=> Pyruvate + Ammonia + Thiocysteine (R02408, EC 4.4.1.1, 4.4.1.13). Catalysed by cystathionine gamma-lyase: OCQ_38070; cysteine-S-conjugate beta-lyase: OCQ_19840.
O-Phospho-L-serine <=> 3-Phosphonooxypyruvate. O-Phospho-L-serine + 2-Oxoglutarate <=> 3-Phosphonooxypyruvate + L-Glutamate (R04173, EC 2.6.1.52). Catalysed by phosphoserine aminotransferase: OCQ_08960.
3-Phosphonooxypyruvate <=> 3-Phospho-D-glycerate. 3-Phospho-D-glycerate + NAD+ <=> 3-Phosphonooxypyruvate + NADH + H+ (R01513, EC 1.1.1.95). Catalysed by D-3-phosphoglycerate dehydrogenase / 2-oxoglutarate reductase: OCQ_18030, OCQ_37860, OCQ_44400.
(2R)-3-Sulfolactate <=> 3-Sulfopyruvate. (2R)-3-Sulfolactate + NAD+ <=> 3-Sulfopyruvate + NADH + H+ (R07136, EC 1.1.1.37). Catalysed by malate dehydrogenase: OCQ_12870.

[Other genes on the map]
OCQ_19010: cysteine synthase

[Modules complete in this genome]
Cysteine biosynthesis, serine => cysteine (M00021)
Cysteine biosynthesis, homocysteine + serine => cysteine (M00338)
Methionine biosynthesis, aspartate => homoserine => methionine (M00017)
